Clusters of the STRING functional association network
Organism: Aspergillus sclerotialis

Mostly uncharacterized, incl. Zinc finger C2H2-type: PHISCL_09389 (Uncharacterized protein); PHISCL_06459 (C2H2 finger domain protein); PHISCL_10158 (Uncharacterized protein); PHISCL_04965 (Uncharacterized protein); PHISCL_04966 (Uncharacterized protein); PHISCL_04271 (Uncharacterized protein)
Mixed, incl. Cullin protein neddylation domain, and Histone H3-methyl-lysine-36 demethylase activity: PHISCL_10135 (CULLIN_2 domain-containing protein); PHISCL_08383 (WD_REPEATS_REGION domain-containing protein); PHISCL_00778 (Uncharacterized protein); PHISCL_00125 (F-Box protein); PHISCL_01713 (Uncharacterized protein)
Mixed, incl. Phosphotransferase enzyme family, and G protein-coupled receptor binding: PHISCL_09106 (C2H2 finger domain protein); PHISCL_06997 (Uncharacterized protein); PHISCL_06827 (Phosphotransferase enzyme family); PHISCL_07836 (Uncharacterized protein); PHISCL_03705 (Phosphotransferase enzyme family); PHISCL_04319 (Uncharacterized protein); PHISCL_02613 (Serine threonine protein kinase); PHISCL_08129 (Phosphotransferase enzyme family protein); PHISCL_03251 (Phosphotransferase enzyme family); PHISCL_01771 (Uncharacterized protein); PHISCL_02924 (Phosphotransferase enzyme family)
Mixed, incl. Phosphotransferase enzyme family, and Protein kinase domain: PHISCL_06997 (Uncharacterized protein); PHISCL_06827 (Phosphotransferase enzyme family); PHISCL_04319 (Uncharacterized protein); PHISCL_02613 (Serine threonine protein kinase); PHISCL_08129 (Phosphotransferase enzyme family protein); PHISCL_03251 (Phosphotransferase enzyme family)
GPI inositol-deacylase PGAP1-like, and Fructosamine kinase: PHISCL_08269 (Fructosamine kinase); PHISCL_08270 (GPI inositol-deacylase); PHISCL_06670 (GPI inositol-deacylase); PHISCL_08271 (Uncharacterized protein); PHISCL_08272 (Uncharacterized protein)
COP9 signalosome, and Cul4-RING E3 ubiquitin ligase complex: PHISCL_11067 (Uncharacterized protein); PHISCL_10967 (WD repeat protein); PHISCL_10473 (Wd40 domain protein); PHISCL_09013 (WD repeat-containing protein); PHISCL_06038 (Cop9 signalosome); PHISCL_09749 (PCI domain-containing protein); PHISCL_05257 (COP9 signalosome subunit 6); PHISCL_04914 (Uncharacterized protein); PHISCL_04727 (WD repeat protein); PHISCL_09886 (NACHT domain protein); PHISCL_08048 (DNA Binding protein); PHISCL_00755 (PCI domain-containing protein); PHISCL_00410 (WD repeat-containing protein); PHISCL_03238 (WD repeat protein); PHISCL_04492 (PCI domain-containing protein); PHISCL_02960 (Ubiquitin ligase subunit CulD); PHISCL_03366 (MPN domain-containing protein)
COP9 signalosome, and Cul4-RING E3 ubiquitin ligase complex: PHISCL_11067 (Uncharacterized protein); PHISCL_06038 (Cop9 signalosome); PHISCL_09749 (PCI domain-containing protein); PHISCL_05257 (COP9 signalosome subunit 6); PHISCL_04914 (Uncharacterized protein); PHISCL_08048 (DNA Binding protein); PHISCL_00755 (PCI domain-containing protein); PHISCL_00410 (WD repeat-containing protein); PHISCL_03238 (WD repeat protein); PHISCL_04492 (PCI domain-containing protein); PHISCL_02960 (Ubiquitin ligase subunit CulD); PHISCL_03366 (MPN domain-containing protein)
COP9 signalosome: PHISCL_11067 (Uncharacterized protein); PHISCL_06038 (Cop9 signalosome); PHISCL_09749 (PCI domain-containing protein); PHISCL_05257 (COP9 signalosome subunit 6); PHISCL_00755 (PCI domain-containing protein); PHISCL_04492 (PCI domain-containing protein); PHISCL_03366 (MPN domain-containing protein)
Proteasome complex, and Toxin biosynthetic process: PHISCL_11151 (Ubiquitin carboxyl-terminal hydrolase); PHISCL_10065 (Proteasome endopeptidase complex); PHISCL_09724 (Proteasome regulatory); PHISCL_09698 (Thioredoxin); PHISCL_10005 (Uncharacterized protein); PHISCL_10806 (Prot_ATP_ID_OB domain-containing protein); PHISCL_09742 (Uncharacterized protein); PHISCL_08566 (Phosphorylase superfamily); PHISCL_08023 (Proteasome subunit alpha type); PHISCL_08233 (Proteasome regulatory particle subunit); PHISCL_08410 (Proteasome regulatory subunit); PHISCL_08056 (26S proteasome regulatory subunit); PHISCL_07115 (AAA domain-containing protein); PHISCL_07428 (Proteasome subunit beta); PHISCL_07072 (Pr_beta_C domain-containing protein); PHISCL_08345 (26S protease regulatory subunit); PHISCL_06507 (Proteasome regulatory); PHISCL_10109 (ANK_REP_REGION domain-containing protein); PHISCL_06472 (Uncharacterized protein); PHISCL_09979 (Proteasome subunit alpha type); PHISCL_10568 (Cell division control protein); PHISCL_11092 (ATPase_AAA_core domain-containing protein); PHISCL_08098 (Uncharacterized protein); PHISCL_04220 (Uncharacterized protein); PHISCL_03772 (Ankyrin repeat domain-containing protein); PHISCL_03436 (26S proteasome regulatory subunit RPN2); PHISCL_04083 (26S proteasome regulatory subunit RPN1); PHISCL_08997 (Ankyrin repeat protein); PHISCL_02792 (Proteasome regulatory); PHISCL_08548 (Phosphorylase superfamily); PHISCL_02412 (Phosphotransferase enzyme family); PHISCL_02377 (Proteasome activator subunit 4); PHISCL_04013 (Uncharacterized protein); PHISCL_08095 (PDZ domain-containing protein); PHISCL_07956 (Ubiquitin carboxyl-terminal hydrolase); PHISCL_01256 (RPN13_C domain-containing protein); PHISCL_01104 (Uncharacterized protein); PHISCL_00980 (Ubiquitin carboxyl-terminal hydrolase); PHISCL_00967 (NACHT domain protein); PHISCL_01688 (Proteasome subunit alpha type); PHISCL_06875 (Proteasome endopeptidase complex); PHISCL_01102 (Proteasome subunit beta); PHISCL_04447 (PCI domain-containing protein); PHISCL_00477 (Proteasome endopeptidase complex); PHISCL_04010 (AAA domain-containing protein); PHISCL_00638 (Proteasome subunit alpha type); PHISCL_04610 (AAA domain-containing protein); PHISCL_04507 (Proteasome regulatory); PHISCL_01343 (PCI domain-containing protein); PHISCL_01096 (Proteasome component Ecm29); PHISCL_02248 (Aaa family atpase); PHISCL_00314 (Proteasome subunit beta); PHISCL_02330 (Ubiquitin carboxyl-terminal hydrolase); PHISCL_01443 (Uncharacterized protein); PHISCL_01473 (Uncharacterized protein); PHISCL_01909 (26S proteasome regulatory subunit); PHISCL_01360 (AAA domain-containing protein); PHISCL_00542 (Uncharacterized protein); PHISCL_01073 (Regulatory subunit)
Proteasome complex, and Ubiquitin carboxyl-terminal hydrolase, family 1: PHISCL_11151 (Ubiquitin carboxyl-terminal hydrolase); PHISCL_10065 (Proteasome endopeptidase complex); PHISCL_09724 (Proteasome regulatory); PHISCL_09698 (Thioredoxin); PHISCL_10005 (Uncharacterized protein); PHISCL_10806 (Prot_ATP_ID_OB domain-containing protein); PHISCL_09742 (Uncharacterized protein); PHISCL_08566 (Phosphorylase superfamily); PHISCL_08023 (Proteasome subunit alpha type); PHISCL_08233 (Proteasome regulatory particle subunit); PHISCL_08410 (Proteasome regulatory subunit); PHISCL_08056 (26S proteasome regulatory subunit); PHISCL_07115 (AAA domain-containing protein); PHISCL_07428 (Proteasome subunit beta); PHISCL_07072 (Pr_beta_C domain-containing protein); PHISCL_08345 (26S protease regulatory subunit); PHISCL_06507 (Proteasome regulatory); PHISCL_10109 (ANK_REP_REGION domain-containing protein); PHISCL_09979 (Proteasome subunit alpha type); PHISCL_10568 (Cell division control protein); PHISCL_11092 (ATPase_AAA_core domain-containing protein); PHISCL_03772 (Ankyrin repeat domain-containing protein); PHISCL_03436 (26S proteasome regulatory subunit RPN2); PHISCL_04083 (26S proteasome regulatory subunit RPN1); PHISCL_08997 (Ankyrin repeat protein); PHISCL_02792 (Proteasome regulatory); PHISCL_08548 (Phosphorylase superfamily); PHISCL_02377 (Proteasome activator subunit 4); PHISCL_04013 (Uncharacterized protein); PHISCL_08095 (PDZ domain-containing protein); PHISCL_07956 (Ubiquitin carboxyl-terminal hydrolase); PHISCL_01256 (RPN13_C domain-containing protein); PHISCL_01104 (Uncharacterized protein); PHISCL_00980 (Ubiquitin carboxyl-terminal hydrolase); PHISCL_00967 (NACHT domain protein); PHISCL_01688 (Proteasome subunit alpha type); PHISCL_06875 (Proteasome endopeptidase complex); PHISCL_01102 (Proteasome subunit beta); PHISCL_04447 (PCI domain-containing protein); PHISCL_00477 (Proteasome endopeptidase complex); PHISCL_04010 (AAA domain-containing protein); PHISCL_00638 (Proteasome subunit alpha type); PHISCL_04610 (AAA domain-containing protein); PHISCL_04507 (Proteasome regulatory); PHISCL_01343 (PCI domain-containing protein); PHISCL_01096 (Proteasome component Ecm29); PHISCL_02248 (Aaa family atpase); PHISCL_00314 (Proteasome subunit beta); PHISCL_02330 (Ubiquitin carboxyl-terminal hydrolase); PHISCL_01443 (Uncharacterized protein); PHISCL_01909 (26S proteasome regulatory subunit); PHISCL_01360 (AAA domain-containing protein); PHISCL_00542 (Uncharacterized protein); PHISCL_01073 (Regulatory subunit)
Proteasome complex, and Ubiquitin carboxyl-terminal hydrolase, family 1: PHISCL_11151 (Ubiquitin carboxyl-terminal hydrolase); PHISCL_10065 (Proteasome endopeptidase complex); PHISCL_09724 (Proteasome regulatory); PHISCL_09698 (Thioredoxin); PHISCL_10005 (Uncharacterized protein); PHISCL_10806 (Prot_ATP_ID_OB domain-containing protein); PHISCL_09742 (Uncharacterized protein); PHISCL_08023 (Proteasome subunit alpha type); PHISCL_08233 (Proteasome regulatory particle subunit); PHISCL_08410 (Proteasome regulatory subunit); PHISCL_08056 (26S proteasome regulatory subunit); PHISCL_07115 (AAA domain-containing protein); PHISCL_07428 (Proteasome subunit beta); PHISCL_07072 (Pr_beta_C domain-containing protein); PHISCL_08345 (26S protease regulatory subunit); PHISCL_06507 (Proteasome regulatory); PHISCL_09979 (Proteasome subunit alpha type); PHISCL_10568 (Cell division control protein); PHISCL_11092 (ATPase_AAA_core domain-containing protein); PHISCL_03436 (26S proteasome regulatory subunit RPN2); PHISCL_04083 (26S proteasome regulatory subunit RPN1); PHISCL_08997 (Ankyrin repeat protein); PHISCL_02792 (Proteasome regulatory); PHISCL_02377 (Proteasome activator subunit 4); PHISCL_04013 (Uncharacterized protein); PHISCL_08095 (PDZ domain-containing protein); PHISCL_07956 (Ubiquitin carboxyl-terminal hydrolase); PHISCL_01256 (RPN13_C domain-containing protein); PHISCL_01104 (Uncharacterized protein); PHISCL_00980 (Ubiquitin carboxyl-terminal hydrolase); PHISCL_01688 (Proteasome subunit alpha type); PHISCL_06875 (Proteasome endopeptidase complex); PHISCL_01102 (Proteasome subunit beta); PHISCL_04447 (PCI domain-containing protein); PHISCL_00477 (Proteasome endopeptidase complex); PHISCL_04010 (AAA domain-containing protein); PHISCL_00638 (Proteasome subunit alpha type); PHISCL_04610 (AAA domain-containing protein); PHISCL_04507 (Proteasome regulatory); PHISCL_01343 (PCI domain-containing protein); PHISCL_01096 (Proteasome component Ecm29); PHISCL_02248 (Aaa family atpase); PHISCL_00314 (Proteasome subunit beta); PHISCL_02330 (Ubiquitin carboxyl-terminal hydrolase); PHISCL_01443 (Uncharacterized protein); PHISCL_01909 (26S proteasome regulatory subunit); PHISCL_01360 (AAA domain-containing protein); PHISCL_00542 (Uncharacterized protein); PHISCL_01073 (Regulatory subunit)
Proteasome complex: PHISCL_11151 (Ubiquitin carboxyl-terminal hydrolase); PHISCL_10065 (Proteasome endopeptidase complex); PHISCL_09724 (Proteasome regulatory); PHISCL_10005 (Uncharacterized protein); PHISCL_10806 (Prot_ATP_ID_OB domain-containing protein); PHISCL_09742 (Uncharacterized protein); PHISCL_08023 (Proteasome subunit alpha type); PHISCL_08233 (Proteasome regulatory particle subunit); PHISCL_08410 (Proteasome regulatory subunit); PHISCL_08056 (26S proteasome regulatory subunit); PHISCL_07115 (AAA domain-containing protein); PHISCL_07428 (Proteasome subunit beta); PHISCL_07072 (Pr_beta_C domain-containing protein); PHISCL_08345 (26S protease regulatory subunit); PHISCL_06507 (Proteasome regulatory); PHISCL_09979 (Proteasome subunit alpha type); PHISCL_10568 (Cell division control protein); PHISCL_11092 (ATPase_AAA_core domain-containing protein); PHISCL_03436 (26S proteasome regulatory subunit RPN2); PHISCL_04083 (26S proteasome regulatory subunit RPN1); PHISCL_02792 (Proteasome regulatory); PHISCL_02377 (Proteasome activator subunit 4); PHISCL_08095 (PDZ domain-containing protein); PHISCL_07956 (Ubiquitin carboxyl-terminal hydrolase); PHISCL_01256 (RPN13_C domain-containing protein); PHISCL_01104 (Uncharacterized protein); PHISCL_00980 (Ubiquitin carboxyl-terminal hydrolase); PHISCL_01688 (Proteasome subunit alpha type); PHISCL_06875 (Proteasome endopeptidase complex); PHISCL_01102 (Proteasome subunit beta); PHISCL_04447 (PCI domain-containing protein); PHISCL_00477 (Proteasome endopeptidase complex); PHISCL_04010 (AAA domain-containing protein); PHISCL_00638 (Proteasome subunit alpha type); PHISCL_04610 (AAA domain-containing protein); PHISCL_04507 (Proteasome regulatory); PHISCL_01343 (PCI domain-containing protein); PHISCL_01096 (Proteasome component Ecm29); PHISCL_00314 (Proteasome subunit beta); PHISCL_02330 (Ubiquitin carboxyl-terminal hydrolase); PHISCL_01909 (26S proteasome regulatory subunit); PHISCL_01360 (AAA domain-containing protein); PHISCL_00542 (Uncharacterized protein); PHISCL_01073 (Regulatory subunit)
Proteasome complex: PHISCL_11151 (Ubiquitin carboxyl-terminal hydrolase); PHISCL_10065 (Proteasome endopeptidase complex); PHISCL_09724 (Proteasome regulatory); PHISCL_10005 (Uncharacterized protein); PHISCL_09742 (Uncharacterized protein); PHISCL_08023 (Proteasome subunit alpha type); PHISCL_08410 (Proteasome regulatory subunit); PHISCL_08056 (26S proteasome regulatory subunit); PHISCL_07115 (AAA domain-containing protein); PHISCL_07428 (Proteasome subunit beta); PHISCL_07072 (Pr_beta_C domain-containing protein); PHISCL_08345 (26S protease regulatory subunit); PHISCL_06507 (Proteasome regulatory); PHISCL_09979 (Proteasome subunit alpha type); PHISCL_11092 (ATPase_AAA_core domain-containing protein); PHISCL_03436 (26S proteasome regulatory subunit RPN2); PHISCL_04083 (26S proteasome regulatory subunit RPN1); PHISCL_02792 (Proteasome regulatory); PHISCL_02377 (Proteasome activator subunit 4); PHISCL_07956 (Ubiquitin carboxyl-terminal hydrolase); PHISCL_01256 (RPN13_C domain-containing protein); PHISCL_01104 (Uncharacterized protein); PHISCL_00980 (Ubiquitin carboxyl-terminal hydrolase); PHISCL_01688 (Proteasome subunit alpha type); PHISCL_06875 (Proteasome endopeptidase complex); PHISCL_01102 (Proteasome subunit beta); PHISCL_04447 (PCI domain-containing protein); PHISCL_00477 (Proteasome endopeptidase complex); PHISCL_04010 (AAA domain-containing protein); PHISCL_00638 (Proteasome subunit alpha type); PHISCL_04610 (AAA domain-containing protein); PHISCL_04507 (Proteasome regulatory); PHISCL_01343 (PCI domain-containing protein); PHISCL_00314 (Proteasome subunit beta); PHISCL_02330 (Ubiquitin carboxyl-terminal hydrolase); PHISCL_01909 (26S proteasome regulatory subunit); PHISCL_01360 (AAA domain-containing protein); PHISCL_00542 (Uncharacterized protein); PHISCL_01073 (Regulatory subunit)
Proteasome complex: PHISCL_10065 (Proteasome endopeptidase complex); PHISCL_09724 (Proteasome regulatory); PHISCL_10005 (Uncharacterized protein); PHISCL_09742 (Uncharacterized protein); PHISCL_08023 (Proteasome subunit alpha type); PHISCL_08410 (Proteasome regulatory subunit); PHISCL_08056 (26S proteasome regulatory subunit); PHISCL_07115 (AAA domain-containing protein); PHISCL_07428 (Proteasome subunit beta); PHISCL_07072 (Pr_beta_C domain-containing protein); PHISCL_08345 (26S protease regulatory subunit); PHISCL_06507 (Proteasome regulatory); PHISCL_09979 (Proteasome subunit alpha type); PHISCL_03436 (26S proteasome regulatory subunit RPN2); PHISCL_04083 (26S proteasome regulatory subunit RPN1); PHISCL_02792 (Proteasome regulatory); PHISCL_07956 (Ubiquitin carboxyl-terminal hydrolase); PHISCL_01256 (RPN13_C domain-containing protein); PHISCL_01104 (Uncharacterized protein); PHISCL_01688 (Proteasome subunit alpha type); PHISCL_06875 (Proteasome endopeptidase complex); PHISCL_01102 (Proteasome subunit beta); PHISCL_04447 (PCI domain-containing protein); PHISCL_00477 (Proteasome endopeptidase complex); PHISCL_04010 (AAA domain-containing protein); PHISCL_00638 (Proteasome subunit alpha type); PHISCL_04610 (AAA domain-containing protein); PHISCL_04507 (Proteasome regulatory); PHISCL_01343 (PCI domain-containing protein); PHISCL_00314 (Proteasome subunit beta); PHISCL_01909 (26S proteasome regulatory subunit); PHISCL_01360 (AAA domain-containing protein); PHISCL_00542 (Uncharacterized protein); PHISCL_01073 (Regulatory subunit)
Proteasome complex: PHISCL_10065 (Proteasome endopeptidase complex); PHISCL_09724 (Proteasome regulatory); PHISCL_08023 (Proteasome subunit alpha type); PHISCL_08410 (Proteasome regulatory subunit); PHISCL_08056 (26S proteasome regulatory subunit); PHISCL_07115 (AAA domain-containing protein); PHISCL_07428 (Proteasome subunit beta); PHISCL_07072 (Pr_beta_C domain-containing protein); PHISCL_08345 (26S protease regulatory subunit); PHISCL_06507 (Proteasome regulatory); PHISCL_09979 (Proteasome subunit alpha type); PHISCL_03436 (26S proteasome regulatory subunit RPN2); PHISCL_02792 (Proteasome regulatory); PHISCL_01104 (Uncharacterized protein); PHISCL_01688 (Proteasome subunit alpha type); PHISCL_06875 (Proteasome endopeptidase complex); PHISCL_01102 (Proteasome subunit beta); PHISCL_04010 (AAA domain-containing protein); PHISCL_00638 (Proteasome subunit alpha type); PHISCL_04610 (AAA domain-containing protein); PHISCL_04507 (Proteasome regulatory); PHISCL_00314 (Proteasome subunit beta); PHISCL_01909 (26S proteasome regulatory subunit); PHISCL_00542 (Uncharacterized protein); PHISCL_01073 (Regulatory subunit)
Proteasome accessory complex: PHISCL_09724 (Proteasome regulatory); PHISCL_08410 (Proteasome regulatory subunit); PHISCL_08056 (26S proteasome regulatory subunit); PHISCL_08345 (26S protease regulatory subunit); PHISCL_03436 (26S proteasome regulatory subunit RPN2); PHISCL_02792 (Proteasome regulatory); PHISCL_04010 (AAA domain-containing protein); PHISCL_04610 (AAA domain-containing protein); PHISCL_04507 (Proteasome regulatory); PHISCL_01909 (26S proteasome regulatory subunit); PHISCL_01073 (Regulatory subunit)
Proteasome regulatory particle, lid subcomplex, and 26S proteasome non-ATPase regulatory subunit 4: PHISCL_09724 (Proteasome regulatory); PHISCL_08410 (Proteasome regulatory subunit); PHISCL_02792 (Proteasome regulatory); PHISCL_04610 (AAA domain-containing protein); PHISCL_04507 (Proteasome regulatory); PHISCL_01909 (26S proteasome regulatory subunit)
Proteasomal ATPase OB C-terminal domain, and Proteasome/cyclosome repeat: PHISCL_08056 (26S proteasome regulatory subunit); PHISCL_08345 (26S protease regulatory subunit); PHISCL_03436 (26S proteasome regulatory subunit RPN2); PHISCL_04010 (AAA domain-containing protein); PHISCL_01073 (Regulatory subunit)
Proteasome subunit: PHISCL_10065 (Proteasome endopeptidase complex); PHISCL_08023 (Proteasome subunit alpha type); PHISCL_07428 (Proteasome subunit beta); PHISCL_07072 (Pr_beta_C domain-containing protein); PHISCL_09979 (Proteasome subunit alpha type); PHISCL_01104 (Uncharacterized protein); PHISCL_01688 (Proteasome subunit alpha type); PHISCL_06875 (Proteasome endopeptidase complex); PHISCL_01102 (Proteasome subunit beta); PHISCL_00638 (Proteasome subunit alpha type); PHISCL_00314 (Proteasome subunit beta); PHISCL_00542 (Uncharacterized protein)
PCI/PINT associated module, and DEUBAD domain: PHISCL_04083 (26S proteasome regulatory subunit RPN1); PHISCL_01256 (RPN13_C domain-containing protein); PHISCL_04447 (PCI domain-containing protein); PHISCL_00477 (Proteasome endopeptidase complex); PHISCL_01343 (PCI domain-containing protein)
Triglyceride metabolism, and Aquaporin-like: PHISCL_11117 (Aaa family atpase); PHISCL_10701 (FGGY_N domain-containing protein); PHISCL_07892 (Major intrinsic protein); PHISCL_06975 (Glycerol-3-phosphate phosphatase); PHISCL_10659 (Uncharacterized protein); PHISCL_05837 (Uncharacterized protein); PHISCL_10882 (Glycerol kinase); PHISCL_05127 (Glycerol kinase); PHISCL_04012 (FGGY_C domain-containing protein); PHISCL_01172 (Uncharacterized protein); PHISCL_01173 (Glycerol kinase); PHISCL_02017 (Glycerol-3-phosphate dehydrogenase)
Alditol phosphate metabolic process, and Glycerol channel activity: PHISCL_10701 (FGGY_N domain-containing protein); PHISCL_10659 (Uncharacterized protein); PHISCL_05127 (Glycerol kinase); PHISCL_01172 (Uncharacterized protein); PHISCL_01173 (Glycerol kinase); PHISCL_02017 (Glycerol-3-phosphate dehydrogenase)
ANK repeat, and SIT4 phosphatase-associated protein family: PHISCL_09089 (Ankyrin repeat protein); PHISCL_06973 (Ankyrin repeat protein); PHISCL_11232 (SIT4-Associating protein); PHISCL_05012 (Short chain dehydrogenase); PHISCL_05600 (Phosphoglycerate mutase family); PHISCL_04607 (Ankyrin repeat protein); PHISCL_04334 (Ankyrin repeat protein); PHISCL_04336 (Ankyrin repeat protein); PHISCL_03592 (ANK_REP_REGION domain-containing protein); PHISCL_02476 (Ankyrin repeat protein); PHISCL_03267 (Uncharacterized protein); PHISCL_01470 (Ankyrin repeat protein); PHISCL_01642 (Ankyrin repeat protein); PHISCL_07277 (HET domain protein)
SIT4 phosphatase-associated protein family, and ANK repeat: PHISCL_11232 (SIT4-Associating protein); PHISCL_04334 (Ankyrin repeat protein); PHISCL_04336 (Ankyrin repeat protein); PHISCL_02476 (Ankyrin repeat protein); PHISCL_01642 (Ankyrin repeat protein); PHISCL_07277 (HET domain protein)
Ubiquitin-dependent ERAD pathway, and Hedgehog ligand biogenesis: PHISCL_10345 (Cell division control protein); PHISCL_09941 (Ubiquitin fusion degradation protein); PHISCL_09795 (Ubiquitin); PHISCL_09502 (PRKCSH domain-containing protein); PHISCL_10596 (AAA family ATPase); PHISCL_10556 (MPN domain-containing protein); PHISCL_07984 (UBX domain-containing protein); PHISCL_08769 (Derlin); PHISCL_07089 (Polyubiquitin binding protein); PHISCL_06573 (Peroxisomal biogenesis factor 6); PHISCL_06831 (UBX domain-containing protein); PHISCL_11068 (Uncharacterized protein); PHISCL_06022 (Ankyrin repeat protein); PHISCL_05523 (Derlin); PHISCL_05292 (Cell division control protein); PHISCL_04486 (Ring finger protein); PHISCL_04905 (Ubiquitin fusion degradation protein); PHISCL_05524 (Derlin); PHISCL_03516 (UBX domain protein); PHISCL_09361 (Ubiquitin-protein ligase Sel1 Ubx2); PHISCL_02699 (FK506-binding protein); PHISCL_02901 (Ribosome biogenesis ATPase); PHISCL_02955 (RING-type domain-containing protein); PHISCL_04023 (AAA family ATPase); PHISCL_02502 (RING finger membrane protein); PHISCL_07672 (MPN domain-containing protein); PHISCL_07404 (Peroxisome biosynthesis protein PAS1); PHISCL_00689 (Deubiquitination-protection protein dph1); PHISCL_00984 (Ubiquitin thioesterase OTU1); PHISCL_00549 (Ubiquitin conjugation factor E4); PHISCL_00521 (TGc domain-containing protein); PHISCL_00460 (AAA family ATPase); PHISCL_00348 (UBX domain-containing protein); PHISCL_00987 (Chitin synthase); PHISCL_04468 (UBX domain protein); PHISCL_01327 (Chitin synthase activator); PHISCL_02709 (RING finger domain-containing protein); PHISCL_02638 (AAA family ATPase); PHISCL_00541 (UBX domain protein); PHISCL_01627 (UV excision repair protein); PHISCL_00476 (RING finger)
Ubiquitin-dependent ERAD pathway, and Hedgehog ligand biogenesis: PHISCL_10345 (Cell division control protein); PHISCL_09941 (Ubiquitin fusion degradation protein); PHISCL_09795 (Ubiquitin); PHISCL_09502 (PRKCSH domain-containing protein); PHISCL_10596 (AAA family ATPase); PHISCL_10556 (MPN domain-containing protein); PHISCL_07984 (UBX domain-containing protein); PHISCL_08769 (Derlin); PHISCL_07089 (Polyubiquitin binding protein); PHISCL_06831 (UBX domain-containing protein); PHISCL_11068 (Uncharacterized protein); PHISCL_06022 (Ankyrin repeat protein); PHISCL_05523 (Derlin); PHISCL_05292 (Cell division control protein); PHISCL_04486 (Ring finger protein); PHISCL_04905 (Ubiquitin fusion degradation protein); PHISCL_05524 (Derlin); PHISCL_03516 (UBX domain protein); PHISCL_09361 (Ubiquitin-protein ligase Sel1 Ubx2); PHISCL_02901 (Ribosome biogenesis ATPase); PHISCL_04023 (AAA family ATPase); PHISCL_07672 (MPN domain-containing protein); PHISCL_00689 (Deubiquitination-protection protein dph1); PHISCL_00984 (Ubiquitin thioesterase OTU1); PHISCL_00549 (Ubiquitin conjugation factor E4); PHISCL_00521 (TGc domain-containing protein); PHISCL_00460 (AAA family ATPase); PHISCL_00348 (UBX domain-containing protein); PHISCL_00987 (Chitin synthase); PHISCL_04468 (UBX domain protein); PHISCL_01327 (Chitin synthase activator); PHISCL_02709 (RING finger domain-containing protein); PHISCL_02638 (AAA family ATPase); PHISCL_00541 (UBX domain protein); PHISCL_01627 (UV excision repair protein)
